Organism: Roseiconus nitratireducens. Proteins placed by automatic annotation (unreviewed entries).

Sub-pathway: FAD from FMN
Step 1 of 1: FAD synthase (EC 2.7.7.2); riboflavin kinase (EC 2.7.1.26). Genes: FYK55_08915 (A0A5M6DDS6)
  FMN + ATP + H(+) = FAD + diphosphate [RHEA:17237]
  riboflavin + ATP = FMN + ADP + H(+) [RHEA:14357]

Pathway: FAD biosynthesis (cofactor biosynthesis) in Roseiconus nitratireducens.
